# Citrate cycle (TCA cycle) - Mycoplasmopsis anatis
KEGG pathway mani00020
Organism: Mycoplasmopsis anatis (Prokaryotes > Bacteria > Mycoplasmatota > Mycoplasmopsis)
Projected from a reference pathway through KEGG orthologs, so not all of it need apply to this organism.
Only part of this genome's gene assignments is listed here.
Class: Metabolism > Carbohydrate metabolism

Pyruvate oxidation, pyruvate => acetyl-CoA (module M00307, complete in this genome)
1. Pyruvate + Thiamin diphosphate => 2-(alpha-Hydroxyethyl)thiamine diphosphate. Pyruvate + Thiamin diphosphate <=> 2-(alpha-Hydroxyethyl)thiamine diphosphate + CO2 (R00014, EC 1.2.4.1). Catalysed by pyruvate dehydrogenase E1 component subunit alpha: pdhA (DP067_04045); pyruvate dehydrogenase E1 component subunit beta: DP067_04050.
2. 2-(alpha-Hydroxyethyl)thiamine diphosphate + Enzyme N6-(lipoyl)lysine <=> [Dihydrolipoyllysine-residue acetyltransferase] S-acetyldihydrolipoyllysine + Thiamin diphosphate (R03270, EC 1.2.4.1). Catalysed by pyruvate dehydrogenase E1 component subunit alpha: pdhA; pyruvate dehydrogenase E1 component subunit beta: DP067_04050.
3. [Dihydrolipoyllysine-residue acetyltransferase] S-acetyldihydrolipoyllysine <=> Acetyl-CoA + Enzyme N6-(dihydrolipoyl)lysine. Acetyl-CoA + Enzyme N6-(dihydrolipoyl)lysine <=> CoA + [Dihydrolipoyllysine-residue acetyltransferase] S-acetyldihydrolipoyllysine (R02569, EC 2.3.1.12). Catalysed by pyruvate dehydrogenase E2 component (dihydrolipoyllysine-residue acetyltransferase): DP067_04055.
Alternative to steps 1-3: Pyruvate => Acetyl-CoA. Pyruvate + CoA + NAD+ <=> Acetyl-CoA + CO2 + NADH + H+ (R00209, EC 1.2.1.104). Catalysed by pyruvate dehydrogenase E1 component subunit alpha: pdhA; pyruvate dehydrogenase E1 component subunit beta: DP067_04050; dihydrolipoyl dehydrogenase: lpdA (DP067_04060); pyruvate dehydrogenase E2 component (dihydrolipoyllysine-residue acetyltransferase): DP067_04055.
4. Enzyme N6-(dihydrolipoyl)lysine <=> Enzyme N6-(lipoyl)lysine. Enzyme N6-(dihydrolipoyl)lysine + NAD+ <=> Enzyme N6-(lipoyl)lysine + NADH + H+ (R07618, EC 1.8.1.4). Catalysed by dihydrolipoyl dehydrogenase: lpdA.

Modules complete in this genome
Pyruvate oxidation, pyruvate => acetyl-CoA (M00307)
